Organism: Streptomyces monashensis. Proteins placed by automatic annotation (unreviewed entries).

Member: tRNA (guanine(46)-N(7))-methyltransferase (EC 2.1.1.33). Genes: trmB (BIV23_34385, A0A1S2PPE7)
  guanosine(46) in tRNA + S-adenosyl-L-methionine = N(7)-methylguanosine(46) in tRNA + S-adenosyl-L-homocysteine [RHEA:42708]

Pathway: N(7)-methylguanine-tRNA biosynthesis (trna modification) in Streptomyces monashensis.
